GMP biosynthesis in Marixanthomonas spongiae

Class: Purine metabolism. Proteins placed by automatic annotation (unreviewed entries).

Sub-pathway: GMP from XMP (L-Gln route)
Step 1 of 1: GMP synthase (glutamine-hydrolyzing) (EC 6.3.5.2). Genes: guaA (DDV96_12675, A0A2U0HXF6)
  XMP + L-glutamine + ATP + H2O = GMP + L-glutamate + AMP + diphosphate + 2 H(+) [RHEA:11680]
